A KEGG organism pathway
Organism: Carya illinoinensis (pecan) (Eukaryotes > Plants > Eudicots > Walnut family)
Projected from a reference pathway through KEGG orthologs, so not all of it need apply to this organism.

## Interactions and regulation (reference wiring, genes placed by orthology)
* 122301283 [RAB5A] group (122301283 [RAB5A], 122305028 [RAB5A], 122301058 [RAB5A], 122306126 [RAB5A], 122276565 [RAB5A], 122288892 [RAB5A], 122302973 [RAB5A]) binds 122313246 [PIK3C3].

## Genes
* 122279187: syntaxin-81 [K08492]
* 122280214: 25.3 kDa vesicle transport protein [K08517]
* 122307769: 25.3 kDa vesicle transport protein isoform X1 [K08517]
* 122275771: 25.3 kDa vesicle transport protein-like isoform X1 [K08517]
* 122301283: ras-related protein RABF1 [K07887]
* 122305028: ras-related protein RHN1-like [K07887]
* 122301058: ras-related protein RHN1-like isoform X1 [K07887]
* 122306126: ras-related protein RHN1-like isoform X1 [K07887]
* 122276565: ras-related protein RABF2b [K07887]
* 122288892: ras-related protein RABF1 isoform X1 [K07887]
* 122302973: ras-related protein Rab5 [K07887]
* 122313246: phosphatidylinositol 3-kinase, root isoform [K00914; EC 2.7.1.137]
* 122313079: V-type proton ATPase catalytic subunit [K02145; EC 7.1.2.2]
* 122309602: V-type proton ATPase subunit
* 122313780: V-type proton ATPase subunit
* 122307087: V-type proton ATPase subunit [K02148]

The pathway described above: Phagosome - Carya illinoinensis (pecan)
KEGG pathway cill04145
Class: Cellular Processes > Transport and catabolism
